MapMan bin: Coenzyme metabolism > coenzyme A biosynthesis
Species: Spirodela polyrhiza
Database: MapMan bin assignment (PLAZA 5.0)
Identifier: 7.4
Parent bin: Coenzyme metabolism
Child terms with annotated genes: Coenzyme metabolism > coenzyme A biosynthesis > pantothenate biosynthesis (2); Coenzyme metabolism > coenzyme A biosynthesis > pantothenate kinase (1); Coenzyme metabolism > coenzyme A biosynthesis > phosphopantothenoylcysteine synthetase (1); Coenzyme metabolism > coenzyme A biosynthesis > phosphopantothenoylcysteine decarboxylase (1); Coenzyme metabolism > coenzyme A biosynthesis > phosphopantetheine adenylyl transferase (2); Coenzyme metabolism > coenzyme A biosynthesis > dephospho-coenzyme A kinase (1)

Coenzyme metabolism > coenzyme A biosynthesis > pantothenate biosynthesis (2):
Spipo11G0062300 Spipo26G0007300

Coenzyme metabolism > coenzyme A biosynthesis > pantothenate kinase (1):
Spipo8G0056200

Coenzyme metabolism > coenzyme A biosynthesis > phosphopantothenoylcysteine synthetase (1):
- Spipo15G0006100

Coenzyme metabolism > coenzyme A biosynthesis > phosphopantothenoylcysteine decarboxylase (1):
- Spipo4G0034100

Coenzyme metabolism > coenzyme A biosynthesis > phosphopantetheine adenylyl transferase (2):
- Spipo25G0005600
- Spipo3G0082800

Coenzyme metabolism > coenzyme A biosynthesis > dephospho-coenzyme A kinase (1):
Spipo3G0038100
